EMBL GEMs Amycolatopsis balhimycina FH 1894 DSM 44591: Membrane Lipid Metabolism
Organism: Amycolatopsis balhimycina FH 1894 DSM 44591
51 reactions and 36 genes.
The model file names no subsystems; reactions are grouped by the subsystem or pathway that their identifiers have in BiGG, VMH, KEGG or MetaCyc, so a group may be only a fragment of its pathway.

1. Acyl-CoA dehydrogenase (butanoyl-CoA) (ACOAD1f), EC 1.3.99.3
   Butanoyl-CoA + FAD <=> Crotonoyl-CoA + FADH2  (cytosol)
   Genes: WP_020639303.1 or WP_020641082.1 or WP_020641549.1 or WP_020641614.1 or WP_020642384.1 or WP_020643571.1 or WP_020644617.1 or WP_020644903.1

2. 3-hydroxyacyl-CoA dehydratase (3-hydroxybutanoyl-CoA) (ECOAH1), EC 4.2.1.55
   (S)-3-Hydroxybutanoyl-CoA <=> Crotonoyl-CoA + H2O  (cytosol)
   Genes: WP_020639180.1 or WP_020639289.1 or WP_020639305.1 or WP_020643556.1 or WP_020645109.1 or WP_020646041.1 or WP_020646859.1 or WP_026469073.1

3. Acyl-CoA dehydrogenase (hexanoyl-CoA) (ACOAD2f), EC 1.3.99.3
   FAD + Hexanoyl-CoA (n-C6:0CoA) <=> FADH2 + Trans-Hex-2-enoyl-CoA  (cytosol)
   Genes: WP_020639303.1 or WP_020641082.1 or WP_020641549.1 or WP_020641614.1 or WP_020642384.1 or WP_020643571.1 or WP_020644617.1 or WP_020644903.1

4. 3-hydroxyacyl-CoA dehydratase (3-hydroxyhexanoyl-CoA) (ECOAH2), EC 4.2.1.74
   (S)-3-Hydroxyhexanoyl-CoA <=> H2O + Trans-Hex-2-enoyl-CoA  (cytosol)
   Genes: WP_020639180.1 or WP_020639289.1 or WP_020639305.1 or WP_020643556.1 or WP_020645109.1 or WP_020646041.1 or WP_020646859.1 or WP_026469073.1

5. Acyl-CoA dehydrogenase (octanoyl-CoA) (ACOAD3f), EC 1.3.99.3
   FAD + Octanoyl-CoA (n-C8:0CoA) <=> FADH2 + Trans-Oct-2-enoyl-CoA  (cytosol)
   Genes: WP_020639303.1 or WP_020641082.1 or WP_020641549.1 or WP_020642384.1 or WP_020643571.1 or WP_020644617.1 or WP_020644903.1

6. 3-hydroxyacyl-CoA dehydratase (3-hydroxyoctanoyl-CoA) (ECOAH3), EC 4.2.1.74
   (S)-3-Hydroxyoctanoyl-CoA <=> H2O + Trans-Oct-2-enoyl-CoA  (cytosol)
   Genes: WP_020639180.1 or WP_020639289.1 or WP_020639305.1 or WP_020643556.1 or WP_020645109.1 or WP_020646041.1 or WP_020646859.1 or WP_026469073.1

7. Acyl-CoA dehydrogenase (dodecanoyl-CoA) (ACOAD5f), EC 1.3.99.3
   Dodecanoyl-CoA (n-C12:0CoA) + FAD => Trans-Dodec-2-enoyl-CoA + FADH2  (cytosol)
   Genes: WP_020639303.1 or WP_020641082.1 or WP_020641549.1 or WP_020642384.1 or WP_020643571.1 or WP_020644617.1 or WP_020644903.1

8. 3-hydroxyacyl-CoA dehydratase (3-hydroxydodecanoyl-CoA) (ECOAH5), EC 4.2.1.74
   (S)-3-Hydroxydodecanoyl-CoA <=> Trans-Dodec-2-enoyl-CoA + H2O  (cytosol)
   Genes: WP_020639180.1 or WP_020639289.1 or WP_020639305.1 or WP_020643556.1 or WP_020645109.1 or WP_020646041.1 or WP_020646859.1 or WP_026469073.1

9. Acyl-CoA dehydrogenase (tetradecanoyl-CoA) (ACOAD6f), EC 1.3.99.3
   FAD + Tetradecanoyl-CoA (n-C14:0CoA) <=> FADH2 + Trans-Tetradec-2-enoyl-CoA  (cytosol)
   Genes: WP_020639303.1 or WP_020641082.1 or WP_020641549.1 or WP_020642384.1 or WP_020643571.1 or WP_020644617.1 or WP_020644903.1

10. 3-cis-2-trans-enoyl-CoA isomerase (CTECOAI6), EC 5.3.3.8
   Tetradecenoyl-CoA (n-C14:1CoA) <=> Trans-Tetradec-2-enoyl-CoA  (cytosol)
   Genes: WP_020639180.1 or WP_020639289.1 or WP_020639305.1 or WP_020643556.1 or WP_020646041.1 or WP_020646859.1

11. 3-hydroxyacyl-CoA dehydratase (3-hydroxytetradecanoyl-CoA) (ECOAH6), EC 4.2.1.74
   (S)-3-Hydroxytetradecanoyl-CoA <=> H2O + Trans-Tetradec-2-enoyl-CoA  (cytosol)
   Genes: WP_020639180.1 or WP_020639289.1 or WP_020639305.1 or WP_020643556.1 or WP_020645109.1 or WP_020646041.1 or WP_020646859.1 or WP_026469073.1

12. Acyl-CoA dehydrogenase (octadecanoyl-CoA) (ACOAD8f)
   FAD + Stearoyl-CoA (n-C18:0CoA) <=> FADH2 + Trans-Octadec-2-enoyl-CoA  (cytosol)
   Genes: WP_020639303.1 or WP_020641082.1 or WP_020641549.1 or WP_020642384.1 or WP_020643571.1 or WP_020644617.1 or WP_020644903.1

13. 3-cis-2-trans-enoyl-CoA isomerase (CTECOAI8), EC 5.3.3.8
   Octadecenoyl-CoA (n-C18:1CoA) <=> Trans-Octadec-2-enoyl-CoA  (cytosol)
   Genes: WP_020639180.1 or WP_020639289.1 or WP_020639305.1 or WP_020643556.1 or WP_020646041.1 or WP_020646859.1

14. 3-hydroxyacyl-CoA dehydratase (3-hydroxyoctadecanoyl-CoA) (ECOAH8), EC 4.2.1.134
   (S)-3-Hydroxyoctadecanoyl-CoA <=> H2O + Trans-Octadec-2-enoyl-CoA  (cytosol)
   Genes: WP_020639180.1 or WP_020639289.1 or WP_020639305.1 or WP_020643556.1 or WP_020645109.1 or WP_020646041.1 or WP_020646859.1

15. 3-cis-2-trans-enoyl-CoA isomerase (CTECOAI7), EC 5.3.3.8
   Hexadecenoyl-CoA (n-C16:1CoA) <=> Trans-Hexadec-2-enoyl-CoA  (cytosol)
   Genes: WP_020639180.1 or WP_020639289.1 or WP_020639305.1 or WP_020643556.1 or WP_020646041.1 or WP_020646859.1

16. Acyl-CoA dehydrogenase (hexadecanoyl-CoA) (ACOAD7f), EC 1.3.99.3
   FAD + Palmitoyl-CoA (n-C16:0CoA) <=> FADH2 + Trans-Hexadec-2-enoyl-CoA  (cytosol)
   Genes: WP_020639303.1 or WP_020641082.1 or WP_020641549.1 or WP_020642384.1 or WP_020643571.1 or WP_020644617.1 or WP_020644903.1

17. 3-hydroxyacyl-CoA dehydratase (3-hydroxyhexadecanoyl-CoA) (ECOAH7), EC 4.2.1.74
   (S)-3-Hydroxyhexadecanoyl-CoA <=> H2O + Trans-Hexadec-2-enoyl-CoA  (cytosol)
   Genes: WP_020639180.1 or WP_020639289.1 or WP_020639305.1 or WP_020643556.1 or WP_020645109.1 or WP_020646041.1 or WP_020646859.1 or WP_026469073.1

18. Acetyl-CoA C-acetyltransferase (ACACT1r), EC 2.3.1.9
   2 Acetyl-CoA <=> Acetoacetyl-CoA + CoA  (cytosol)
   Genes: WP_020639314.1 or WP_020639331.1 or WP_020644091.1 or WP_020644365.1 or WP_020645027.1 or WP_020647558.1 or WP_051183929.1

19. 3-hydroxyacyl-CoA dehydrogenase (acetoacetyl-CoA) (HACD1), EC 1.1.1.35
   Acetoacetyl-CoA + H+ + NADH <=> (S)-3-Hydroxybutanoyl-CoA + NAD+  (cytosol)
   Genes: WP_020640954.1 or WP_020645109.1 or WP_020646761.1 or WP_020647212.1

20. 3-hydroxyacyl-CoA dehydrogenase (acetoacetyl-CoA) (HACD1i), EC 1.1.1.35
   (S)-3-Hydroxybutanoyl-CoA + NAD+ => Acetoacetyl-CoA + H+ + NADH  (cytosol)
   Genes: WP_020639313.1 or WP_020645109.1

21. 3-ketoacyl-CoA thiolase (KAT1), EC 2.3.1.9
   Acetoacetyl-CoA + CoA => 2 Acetyl-CoA  (cytosol)
   Genes: WP_020647558.1 or WP_051183929.1

22. Acetyl-CoA C-acyltransferase (butanoyl-CoA) (r) (ACACT2r), EC 2.3.1.9
   Acetyl-CoA + Butanoyl-CoA <=> 3-Oxohexanoyl-CoA + CoA  (cytosol)
   Genes: WP_020639331.1 or WP_020641272.1 or WP_020647558.1 or WP_051183929.1

23. 3-hydroxyacyl-CoA dehydrogenase (3-oxohexanoyl-CoA) (HACD2), EC 1.1.1.35
   3-Oxohexanoyl-CoA + H+ + NADH <=> (S)-3-Hydroxyhexanoyl-CoA + NAD+  (cytosol)
   Genes: WP_020640954.1 or WP_020645109.1 or WP_020646761.1 or WP_020647212.1

24. 3-hydroxyacyl-CoA dehydrogenase (3-oxohexanoyl-CoA) (HACD2i), EC 1.1.1.35
   (S)-3-Hydroxyhexanoyl-CoA + NAD+ => 3-Oxohexanoyl-CoA + H+ + NADH  (cytosol)
   Genes: WP_020639313.1 or WP_020645109.1

25. Acetyl-CoA C-acyltransferase (hexanoyl-CoA) (r) (ACACT3r), EC 2.3.1.9
   Acetyl-CoA + Hexanoyl-CoA (n-C6:0CoA) <=> 3-Oxooctanoyl-CoA + CoA  (cytosol)
   Genes: WP_020639331.1 or WP_020641272.1 or WP_020647558.1 or WP_051183929.1

26. 3-hydroxyacyl-CoA dehydrogenase (3-oxooctanoyl-CoA) (HACD3), EC 1.1.1.35
   3-Oxooctanoyl-CoA + H+ + NADH <=> (S)-3-Hydroxyoctanoyl-CoA + NAD+  (cytosol)
   Genes: WP_020640954.1 or WP_020645109.1 or WP_020646761.1 or WP_020647212.1

27. 3-hydroxyacyl-CoA dehydrogenase (3-oxooctanoyl-CoA) (HACD3i), EC 1.1.1.35
   (S)-3-Hydroxyoctanoyl-CoA + NAD+ => 3-Oxooctanoyl-CoA + H+ + NADH  (cytosol)
   Genes: WP_020639313.1 or WP_020645109.1

28. Acetyl-CoA C-acyltransferase (octanoyl-CoA) (r) (ACACT4r), EC 2.3.1.9
   Acetyl-CoA + Octanoyl-CoA (n-C8:0CoA) <=> 3-Oxodecanoyl-CoA + CoA  (cytosol)
   Genes: WP_020639331.1 or WP_020641272.1 or WP_020647558.1 or WP_051183929.1

29. 3-hydroxyacyl-CoA dehydrogenase (3-oxodecanoyl-CoA) (HACD4), EC 1.1.1.35
   3-Oxodecanoyl-CoA + H+ + NADH <=> (S)-3-Hydroxydecanoyl-CoA + NAD+  (cytosol)
   Genes: WP_020640954.1 or WP_020645109.1 or WP_020646761.1 or WP_020647212.1

30. 3-hydroxyacyl-CoA dehydratase (3-hydroxydecanoyl-CoA) (ECOAH4), EC 4.2.1.74
   (S)-3-Hydroxydecanoyl-CoA <=> Trans-Dec-2-enoyl-CoA + H2O  (cytosol)
   Genes: WP_020639180.1 or WP_020639289.1 or WP_020639305.1 or WP_020643556.1 or WP_020645109.1 or WP_020646041.1 or WP_020646859.1 or WP_026469073.1

31. Acyl-CoA dehydrogenase (decanoyl-CoA) (ACOAD4f), EC 1.3.99.3
   Decanoyl-CoA (n-C10:0CoA) + FAD <=> Trans-Dec-2-enoyl-CoA + FADH2  (cytosol)
   Genes: WP_020639303.1 or WP_020641082.1 or WP_020641549.1 or WP_020642384.1 or WP_020643571.1 or WP_020644617.1 or WP_020644903.1

32. 3-hydroxyacyl-CoA dehydrogenase (3-oxodecanoyl-CoA) (HACD4i), EC 1.1.1.35
   (S)-3-Hydroxydecanoyl-CoA + NAD+ => 3-Oxodecanoyl-CoA + H+ + NADH  (cytosol)
   Genes: WP_020639313.1 or WP_020645109.1

33. Acetyl-CoA C-acyltransferase (dodecanoyl-CoA) (r) (ACACT6r), EC 2.3.1.9
   Acetyl-CoA + Dodecanoyl-CoA (n-C12:0CoA) <=> 3-Oxotetradecanoyl-CoA + CoA  (cytosol)
   Genes: WP_020639331.1 or WP_020647558.1 or WP_051183929.1

34. 3-hydroxyacyl-CoA dehydrogenase (3-oxotetradecanoyl-CoA) (HACD6), EC 1.1.1.35
   3-Oxotetradecanoyl-CoA + H+ + NADH <=> (S)-3-Hydroxytetradecanoyl-CoA + NAD+  (cytosol)
   Genes: WP_020640954.1 or WP_020645109.1 or WP_020646761.1 or WP_020647212.1

35. 3-hydroxyacyl-CoA dehydrogenase (3-oxotetradecanoyl-CoA) (HACD6i), EC 1.1.1.35
   (S)-3-Hydroxytetradecanoyl-CoA + NAD+ => 3-Oxotetradecanoyl-CoA + H+ + NADH  (cytosol)
   Genes: WP_020639313.1 or WP_020645109.1

36. Acetyl-CoA C-acyltransferase (tetradecanoyl-CoA) (r) (ACACT7r), EC 2.3.1.9
   Acetyl-CoA + Tetradecanoyl-CoA (n-C14:0CoA) <=> 3-Oxohexadecanoyl-CoA + CoA  (cytosol)
   Genes: WP_020639331.1 or WP_020641272.1 or WP_020647558.1 or WP_051183929.1

37. 3-hydroxyacyl-CoA dehydrogenase (3-oxohexadecanoyl-CoA) (HACD7), EC 1.1.1.35
   3-Oxohexadecanoyl-CoA + H+ + NADH <=> (S)-3-Hydroxyhexadecanoyl-CoA + NAD+  (cytosol)
   Genes: WP_020640954.1 or WP_020645109.1 or WP_020646761.1 or WP_020647212.1

38. 3-hydroxyacyl-CoA dehydrogenase (3-oxohexadecanoyl-CoA) (HACD7i), EC 1.1.1.35
   (S)-3-Hydroxyhexadecanoyl-CoA + NAD+ => 3-Oxohexadecanoyl-CoA + H+ + NADH  (cytosol)
   Genes: WP_020639313.1 or WP_020645109.1

39. Acetyl-CoA acyltransferase (hexadecanoyl-CoA), (r) (ACACT8r)
   3-Oxooctadecanoyl-CoA + CoA <=> Acetyl-CoA + Palmitoyl-CoA (n-C16:0CoA)  (cytosol)
   Genes: WP_020639331.1 or WP_020647558.1 or WP_051183929.1

40. Acetyl-CoA carboxylase (ACCOAC), EC 6.4.1.2
   Acetyl-CoA + ATP + Bicarbonate => ADP + H+ + Malonyl-CoA + Phosphate  (cytosol)
   Genes: WP_020643258.1 and WP_020643460.1

41. Malonyl-CoA-ACP transacylase (MCOATA), EC 2.3.1.86
   Acyl carrier protein + Malonyl-CoA <=> CoA + Malonyl-[acyl-carrier protein]  (cytosol)
   Genes: WP_084641879.1

42. Beta-ketoacyl-ACP synthase (KAS14), EC 2.3.1.86
   Acetyl-ACP + H+ + Malonyl-[acyl-carrier protein] => Acyl carrier protein + Acetoacetyl-ACP + CO2  (cytosol)
   Genes: WP_020642840.1 or WP_020646334.1 or WP_043791776.1 or WP_043791969.1

43. Acetyl-CoA ACP transacylase (ACOATA), EC 2.3.1.86
   Acyl carrier protein + Acetyl-CoA <=> Acetyl-ACP + CoA  (cytosol)
   Genes: WP_020642840.1 or WP_020646334.1

44. Beta-ketoacyl-ACP synthase (2) (KAS15), EC 2.3.1.180
   Acetyl-CoA + H+ + Malonyl-[acyl-carrier protein] => Acetoacetyl-ACP + CO2 + CoA  (cytosol)
   Genes: WP_020642840.1 or WP_020646334.1

45. 3-hydroxy-myristoyl-ACP synthesis (KAS16)
   Dodecanoyl-ACP (n-C12:0ACP) + 2 H+ + Malonyl-[acyl-carrier protein] + NADPH => (R)-3-Hydroxytetradecanoyl-[acyl-carrier protein] + Acyl carrier protein + CO2 + NADP+  (cytosol)
   Genes: WP_020646334.1 and WP_026468820.1

46. Malonyl-ACP decarboxylase (MACPD), EC 4.1.1.87
   H+ + Malonyl-[acyl-carrier protein] => Acetyl-ACP + CO2  (cytosol)
   Genes: WP_020642840.1 or WP_020646334.1

47. Acetyl-CoA C-acyltransferase (decanoyl-CoA) (r) (ACACT5r), EC 2.3.1.9
   3-Oxododecanoyl-CoA + CoA => Acetyl-CoA + Decanoyl-CoA (n-C10:0CoA)  (cytosol)
   Genes: WP_020639331.1 or WP_020647558.1 or WP_051183929.1

48. 3-hydroxyacyl-CoA dehydrogenase (3-oxododecanoyl-CoA) (HACD5), EC 1.1.1.35
   3-Oxododecanoyl-CoA + H+ + NADH <=> (S)-3-Hydroxydodecanoyl-CoA + NAD+  (cytosol)
   Genes: WP_020640954.1 or WP_020645109.1 or WP_020646761.1 or WP_020647212.1

49. 3-hydroxyacyl-CoA dehydrogenase (3-oxododecanoyl-CoA) (HACD5i), EC 1.1.1.35
   (S)-3-Hydroxydodecanoyl-CoA + NAD+ => 3-Oxododecanoyl-CoA + H+ + NADH  (cytosol)
   Genes: WP_020639313.1 or WP_020645109.1

50. 3-hydroxyacyl-CoA dehydrogenase (3-oxooctadecanoyl-CoA), peroxisomal (HACD8), EC 1.1.1.35
   3-Oxooctadecanoyl-CoA + H+ + NADH <=> (S)-3-Hydroxyoctadecanoyl-CoA + NAD+  (cytosol)
   Genes: WP_020640954.1 or WP_020645109.1 or WP_020646761.1 or WP_020647212.1

51. 3-hydroxyacyl-CoA dehydrogenase (3-oxooctadecanoyl-CoA) (HACD8i), EC 1.1.1.35
   (S)-3-Hydroxyoctadecanoyl-CoA + NAD+ => 3-Oxooctadecanoyl-CoA + H+ + NADH  (cytosol)
   Genes: WP_020645109.1

Genes: WP_020639314.1, WP_020639331.1, WP_020644091.1, WP_020644365.1, WP_020645027.1, WP_020647558.1, WP_051183929.1, WP_020641272.1, WP_020643258.1, WP_020643460.1, WP_020639303.1, WP_020641082.1, WP_020641549.1, WP_020641614.1, WP_020642384.1, WP_020643571.1, WP_020644617.1, WP_020644903.1, WP_020642840.1, WP_020646334.1, WP_020639180.1, WP_020639289.1, WP_020639305.1, WP_020643556.1, WP_020646041.1, WP_020646859.1, WP_020645109.1, WP_026469073.1, WP_020640954.1, WP_020646761.1, WP_020647212.1, WP_020639313.1, WP_043791776.1, WP_043791969.1, WP_026468820.1, WP_084641879.1